EMBL GEMs Varibaculum timonense Marseille P3369: Inorganic Ion Transport and Metabolism
Organism: Varibaculum timonense Marseille P3369
16 reactions and 12 genes.
The model file names no subsystems; reactions are grouped by the subsystem or pathway that their identifiers have in BiGG, VMH, KEGG or MetaCyc, so a group may be only a fragment of its pathway.

reaction | equation | compartment | EC | gene rule | PMID
Calcium / sodium antiporter (1:1) | Calcium [cytosol] + Sodium [periplasm] <-> Sodium [cytosol] + Calcium [periplasm] | several | - | WP_080912179.1 | -
Cadmium (+2) transport in via permease (no H+) | Cadmium [periplasm] -> Cadmium [cytosol] | several | - | WP_080912422.1 | -
Copper transport in via permease (no H+) | Cu2+ [periplasm] -> Cu2+ [cytosol] | several | - | WP_080912422.1 | -
Potassium transport in via proton symport (periplasm) | H+ [periplasm] + Potassium [periplasm] -> H+ [cytosol] + Potassium [cytosol] | several | - | WP_080912255.1 | -
Magnesium (Mg+2) ABC transporter (ubtake, periplasm) | ATP [cytosol] + H2O [cytosol] + Magnesium [periplasm] -> ADP [cytosol] + H+ [cytosol] + Magnesium [cytosol] + Phosphate [cytosol] | several | 3.6.3.2 | WP_080912178.1 or WP_080912990.1 or WP_080913173.1 or WP_080913683.1 | -
Manganese transport in via permease (no H+) | Mn2+ [periplasm] -> Mn2+ [cytosol] | several | - | WP_080912422.1 | -
Manganese Mn2 transport via ABC system periplasm | ATP [cytosol] + H2O [cytosol] + Mn2+ [periplasm] -> ADP [cytosol] + H+ [cytosol] + Mn2+ [cytosol] + Phosphate [cytosol] | several | 3.6.3.35 | WP_080913798.1 and WP_080913799.1 and WP_080914445.1 | -
Sodium proton antiporter (H:NA is 1.5) (periplasm) | 2 Sodium [cytosol] + 3 H+ [periplasm] -> 3 H+ [cytosol] + 2 Sodium [periplasm] | several | - | - | -
Ammonia reversible transport (periplasm) | Ammonium [periplasm] <-> Ammonium [cytosol] | several | - | none (spontaneous) | -
Cobalt (Co+2) ABC transporter (periplasm) | ATP [cytosol] + Co2+ [cytosol] + H2O [cytosol] -> ADP [cytosol] + H+ [cytosol] + Phosphate [cytosol] + Co2+ [periplasm] | several | - | WP_080912327.1 | -
Cobalt transport in via permease (no H+) | Co2+ [periplasm] -> Co2+ [cytosol] | several | - | WP_080912422.1 | -
Nickle (Ni+2) transport out via proton antiport (periplasm) | Nickel [cytosol] + H+ [periplasm] -> H+ [cytosol] + Nickel [periplasm] | several | - | - | -
Nickel transport via ABC system (uptake, periplasm) | ATP [cytosol] + H2O [cytosol] + Nickel [periplasm] -> ADP [cytosol] + H+ [cytosol] + Nickel [cytosol] + Phosphate [cytosol] | several | 3.6.3.24 | WP_080913683.1 | -
Zinc (Zn+2) ABC transporter, efflux (periplasm) | ATP [cytosol] + H2O [cytosol] + Zinc [cytosol] -> ADP [cytosol] + H+ [cytosol] + Phosphate [cytosol] + Zinc [periplasm] | several | 3.6.3.5 | WP_080912751.1 | -
Zinc transport in via permease (no H+) | Zinc [periplasm] -> Zinc [cytosol] | several | - | WP_080912422.1 | -
Zinc (Zn+2) transport via ABC system (periplasm) | ATP [cytosol] + H2O [cytosol] + Zinc [periplasm] -> ADP [cytosol] + H+ [cytosol] + Phosphate [cytosol] + Zinc [cytosol] | several | 3.6.3.5 | WP_080913798.1 and WP_080913799.1 and WP_080914445.1 | -

Genes: WP_080912179.1, WP_080912422.1, WP_080912327.1, WP_080912255.1, WP_080912178.1, WP_080912990.1, WP_080913173.1, WP_080913683.1, WP_080913798.1, WP_080913799.1, WP_080914445.1, WP_080912751.1